FAD biosynthesis in Niabella ginsenosidivorans

Class: Cofactor biosynthesis. Proteins placed by automatic annotation (unreviewed entries).

Sub-pathway: FAD from FMN
Step 1 of 1: FAD synthase (EC 2.7.7.2); riboflavin kinase (EC 2.7.1.26). Genes: A8C56_08655 (A0A1A9I894)
  FMN + ATP + H(+) = FAD + diphosphate [RHEA:17237]
  riboflavin + ATP = FMN + ADP + H(+) [RHEA:14357]
